One subsystem of EMBL GEMs Lactobacillus farraginis DSM 18382 JCM 14108, a genome-scale metabolic model of Lactobacillus farraginis DSM 18382 JCM 14108: 6 reactions.
The model file names no subsystems; reactions are grouped by the subsystem or pathway that their identifiers have in BiGG, VMH, KEGG or MetaCyc, so a group may be only a fragment of its pathway.

1. Ketogluconate transport via diffusion  extracellular to periplasm
   2-Dehydro-D-gluconate [extracellular space] <=> 2-Dehydro-D-gluconate [periplasm]

2. 3OXOADPt LPAREN ex RPAREN
   3-Oxoadipate [extracellular space] <=> 3-Oxoadipate [periplasm]

3. Benzyl alcohol transport via diffusion (extraorganism to periplasm)
   Benzyl alcohol [periplasm] <=> Benzyl alcohol [extracellular space]

4. Catechol transport via diffusion  extracellular to periplasm
   Catechol [extracellular space] <=> Catechol [periplasm]

5. Guanine transport via diffusion (extracellular to periplasm)
   Guanine [extracellular space] <=> Guanine [periplasm]

6. 4-hydroxyphenylacetate transport via diffusion (extracellular to periplasm)
   4-Hydroxyphenylacetate [extracellular space] <=> 4-Hydroxyphenylacetate [periplasm]

Subsystem: Transport, Outer Membrane